Non-homologous end-joining - Theileria orientalis
KEGG pathway tot03450
Organism: Theileria orientalis (Eukaryotes > Protists > Alveolates > Apicomplexans)
Projected from a reference pathway through KEGG orthologs, so not all of it need apply to this organism.
Class: Genetic Information Processing > Replication and repair

Genes:
* TOT_040000311: uncharacterized protein [K10865]
* TOT_020000938: 5'-3' exonuclease [K04799; EC 3.1.-.-]
